Nitrogen metabolism in Thermobrachium celere DSM 8682
Subsystem of EMBL GEMs Thermobrachium celere DSM 8682, a genome-scale metabolic model of Thermobrachium celere DSM 8682. It holds 4 reactions and 2 genes.
The model file names no subsystems; reactions are grouped by the subsystem or pathway that their identifiers have in BiGG, VMH, KEGG or MetaCyc, so a group may be only a fragment of its pathway.

1. Allantoinase, EC 3.5.2.5
   Allantoin + H2O => Allantoate + H+  (cytosol)
   Genes: WP_084739354.1

2. Carbamate kinase, EC 2.7.2.2
   ATP + CO2 + Ammonium <=> ADP + Carbamoyl phosphate + 2 H+  (cytosol)
   Genes: WP_018660491.1

3. Nitrite Reductase (Menaquinole-8, periplasm)
   3 Menaquinol 8 [cytosol] + 2 H+ [periplasm] + Nitrite [periplasm] => 3 Menaquinone 8 [cytosol] + 2 H2O [periplasm] + Ammonium [periplasm]

4. Ureidoglycolate hydrolase, EC 3.5.3.19
   2 H+ + H2O + (-)-Ureidoglycolate => CO2 + Glyoxylate + 2 Ammonium  (cytosol)

Genes: WP_084739354.1, WP_018660491.1